UDP-N-acetylgalactosamine biosynthesis

Organism: Camelina sativa
Source: Plant Reactome R-CST-1119386; GO: UDP-N-acetylgalactosamine biosynthetic process (GO:0019277)

Inferred computationally, by protein orthology, from the curated rice pathway; names of forms and residue numbers follow that pathway's proteins.

Parent pathway: Secondary metabolism

Steps in order:

Step 1. Glucosamine-phosphate N-acetyltransferase
Ac-CoA + GlcN6P → CoA-SH + AcGlcN6P
Compartment: cytosol
Catalysed by: Homologues of glucosamine 6-phosphate N-acetyltransferase (LOC_Os09g31310.1), glucosamine 6-phosphate N-acetyltransferase activity (EC 2.3.1.4)
Where:
  Ac-CoA = acetyl-CoA(4-)
  GlcN6P = alpha-D-glucosamine 6-phosphate(1-)
  CoA-SH = coenzyme A(4-)
  AcGlcN6P = N-acetyl-D-glucosamine 6-phosphate(2-)
  Homologues of glucosamine 6-phosphate N-acetyltransferase (LOC_Os09g31310.1) = any of LOC104735599, LOC104705858, LOC104769821
Next: step 2

Step 2. Phosphoacetylglucosamine mutase
AcGlcN6P → AcGlcN1P
Compartment: cytosol
Catalysed by: Homologues of phosphoacetylglucosamine mutase (LOC_OS07G09720.1), phosphoacetylglucosamine mutase activity (EC 5.4.2.3)
Where:
  AcGlcN1P = N-acetyl-alpha-D-glucosamine 1-phosphate(2-)
  Homologues of phosphoacetylglucosamine mutase (LOC_OS07G09720.1) = any of LOC104706112, Csa13g020950, LOC104770132

Members (6): Csa13g020950, LOC104705858, LOC104706112, LOC104735599, LOC104769821, LOC104770132